L-proline degradation into L-glutamate in Endobacter medicaginis

Class: Amino-acid degradation. Proteins placed by automatic annotation (unreviewed entries).

Sub-pathway: L-glutamate from L-proline
Step 2 of 2: L-glutamate gamma-semialdehyde dehydrogenase (EC 1.2.1.88); proline dehydrogenase (EC 1.5.5.2). Genes: FHR90_002626 (A0A839V2P5)
  L-glutamate 5-semialdehyde + NAD(+) + H2O = L-glutamate + NADH + 2 H(+) [RHEA:30235]
  L-proline + a quinone = (S)-1-pyrroline-5-carboxylate + a quinol + H(+) [RHEA:23784]
